A KEGG organism pathway
Organism: Acetivibrio thermocellus ATCC 27405 (Prokaryotes > Bacteria > Clostridia > Acetivibrio)
The steps and any description are KEGG's general ones. This genome's genes are matched to them by orthology.

## Reaction sequence 1 (genes listed for only part of it)
Step 1: Cob(II)yrinate a,c diamide => Adenosyl cobyrinate a,c diamide. 2 ATP + 2 Cob(II)yrinate a,c diamide + [Reduced NADPH---hemoprotein reductase] <=> 2 Triphosphate + 2 Adenosyl cobyrinate a,c diamide + [Oxidized NADPH---hemoprotein reductase] (R12184, EC 2.5.1.17). Catalysed by cob(I)alamin adenosyltransferase: Cthe_0965.
Step 2: Adenosyl cobyrinate a,c diamide => Adenosyl cobyrinate hexaamide. Reaction R05225. No gene is listed for this step.
Step 3: Adenosyl cobyrinate hexaamide => Adenosyl cobinamide. ATP + Adenosyl cobyrinate hexaamide + (R)-1-Aminopropan-2-ol <=> ADP + Orthophosphate + Adenosyl cobinamide (R07302, EC 6.3.1.10). Catalysed by adenosylcobinamide-phosphate synthase: Cthe_3150.
Step 4: Adenosyl cobinamide => Adenosyl cobinamide phosphate. Adenosyl cobinamide + ATP <=> Adenosyl cobinamide phosphate + ADP (R05221, EC 2.7.1.156). Catalysed by adenosylcobinamide kinase / adenosylcobinamide-phosphate guanylyltransferase: Cthe_3151. Alternatively: Adenosyl cobinamide + GTP <=> Adenosyl cobinamide phosphate + GDP (R06558, EC 2.7.1.156). Catalysed by adenosylcobinamide kinase / adenosylcobinamide-phosphate guanylyltransferase: Cthe_3151.
Alternative to steps 3-4: Adenosyl cobyrinate hexaamide => Adenosyl cobinamide phosphate. Adenosyl cobyrinate hexaamide + D-1-Aminopropan-2-ol O-phosphate + ATP <=> Adenosyl cobinamide phosphate + ADP + Orthophosphate (R06529, EC 6.3.1.10). Catalysed by adenosylcobinamide-phosphate synthase: Cthe_3150.
Step 5: Adenosyl cobinamide phosphate => Adenosine-GDP-cobinamide. Adenosyl cobinamide phosphate + GTP <=> Adenosine-GDP-cobinamide + Diphosphate (R05222, EC 2.7.7.62). Catalysed by adenosylcobinamide kinase / adenosylcobinamide-phosphate guanylyltransferase: Cthe_3151.
Step 6: New starting compound: Dimethylbenzimidazole => N1-(5-Phospho-alpha-D-ribosyl)-5,6-dimethylbenzimidazole. Nicotinate D-ribonucleotide + Dimethylbenzimidazole <=> Nicotinate + N1-(5-Phospho-alpha-D-ribosyl)-5,6-dimethylbenzimidazole + H+ (R04148, EC 2.4.2.21). Catalysed by nicotinate-nucleotide--dimethylbenzimidazole phosphoribosyltransferase: Cthe_1297.
Step 7: N1-(5-Phospho-alpha-D-ribosyl)-5,6-dimethylbenzimidazole => alpha-Ribazole. N1-(5-Phospho-alpha-D-ribosyl)-5,6-dimethylbenzimidazole + H2O <=> alpha-Ribazole + Orthophosphate (R04594, EC 3.1.3.73). Catalysed by alpha-ribazole phosphatase: Cthe_3153.
Step 8: Adenosine-GDP-cobinamide + alpha-Ribazole => Cobamide coenzyme. Cobamide coenzyme + GMP <=> Adenosine-GDP-cobinamide + alpha-Ribazole (R05223, EC 2.7.8.26). Catalysed by adenosylcobinamide-GDP ribazoletransferase: Cthe_3152.

## Reaction sequence 2 (genes listed for only part of it)
Step 1: L-Glutamyl-tRNA(Glu) => (S)-4-Amino-5-oxopentanoate. L-Glutamyl-tRNA(Glu) + NADPH + H+ <=> (S)-4-Amino-5-oxopentanoate + tRNA(Glu) + NADP+ (R04109, EC 1.2.1.70). Catalysed by glutamyl-tRNA reductase: Cthe_2525.
Step 2: (S)-4-Amino-5-oxopentanoate => 5-Aminolevulinate. 5-Aminolevulinate <=> (S)-4-Amino-5-oxopentanoate (R02272, EC 5.4.3.8). Catalysed by glutamate-1-semialdehyde 2,1-aminomutase: Cthe_2530.
Step 3: 5-Aminolevulinate => Porphobilinogen. 2 5-Aminolevulinate <=> Porphobilinogen + 2 H2O (R00036, EC 4.2.1.24). Catalysed by porphobilinogen synthase: Cthe_2529.
Step 4: Porphobilinogen => Hydroxymethylbilane. 4 Porphobilinogen + H2O <=> Hydroxymethylbilane + 4 Ammonia (R00084, EC 2.5.1.61). Catalysed by hydroxymethylbilane synthase: Cthe_2527.
Step 5: Hydroxymethylbilane => Uroporphyrinogen III. Hydroxymethylbilane <=> Uroporphyrinogen III + H2O (R03165, EC 4.2.1.75). Catalysed by uroporphyrinogen III methyltransferase / synthase: Cthe_2528.
Step 6: Uroporphyrinogen III => Precorrin 2. 2 S-Adenosyl-L-methionine + Uroporphyrinogen III <=> 2 S-Adenosyl-L-homocysteine + Precorrin 2 (R03194, EC 2.1.1.107). Catalysed by uroporphyrinogen III methyltransferase / synthase: Cthe_2528.
Step 7: Precorrin 2 => Sirohydrochlorin. Precorrin 2 + NAD+ <=> Sirohydrochlorin + NADH + H+ (R03947, EC 1.3.1.76). Catalysed by precorrin-2 dehydrogenase: Cthe_2526.
Step 8: Sirohydrochlorin => Siroheme. Reaction R02864. No gene is listed for this step.

## Further reactions
Uroporphyrinogen III => Coproporphyrinogen III. Uroporphyrinogen III <=> Coproporphyrinogen III + 4 CO2 (R03197, EC 4.1.1.37). Catalysed by uroporphyrinogen decarboxylase: Cthe_2785.
Cob(I)yrinate a,c diamide => Adenosyl cobyrinate a,c diamide. Cob(I)yrinate a,c diamide + ATP <=> Adenosyl cobyrinate a,c diamide + Triphosphate (R05220, EC 2.5.1.17). Catalysed by cob(I)alamin adenosyltransferase: Cthe_0965.
Uroporphyrinogen I => Coproporphyrinogen I. Uroporphyrinogen I <=> Coproporphyrinogen I + 4 CO2 (R04972, EC 4.1.1.37). Catalysed by uroporphyrinogen decarboxylase: Cthe_2785.
Fe2+ => Fe3+. Oxygen + 4 Fe2+ + 4 H+ <=> 4 Fe3+ + 2 H2O (R00078, EC 1.16.3.1). Catalysed by bacterioferritin: Cthe_3040.
Cob(I)alamin => Cobamide coenzyme. ATP + Cob(I)alamin <=> Triphosphate + Cobamide coenzyme (R01492, EC 2.5.1.17). Catalysed by cob(I)alamin adenosyltransferase: Cthe_0965.
Cobinamide => Adenosyl cobinamide. ATP + Cobinamide <=> Triphosphate + Adenosyl cobinamide (R07268, EC 2.5.1.17). Catalysed by cob(I)alamin adenosyltransferase: Cthe_0965.

The pathway described above: Porphyrin metabolism - Acetivibrio thermocellus ATCC 27405
KEGG pathway cth00860
Class: Metabolism > Metabolism of cofactors and vitamins
